Pathway: Mycolic acid biosynthesis - Neopusillimonas aestuarii
KEGG pathway pud00074
Organism: Neopusillimonas aestuarii (Prokaryotes > Bacteria > Betaproteobacteria > Neopusillimonas)
Projected from a reference pathway through KEGG orthologs, so not all of it need apply to this organism.
Only part of this genome's gene assignments is listed here.
Class: Metabolism > Lipid metabolism

Mycolic acids are alpha-alkyl, beta-hydroxy long-chain fatty acids, which are essential components of the cell walls of mycobacteria and related bacteria such as Nocardia and Rhodococcus. The structures of mycolic acids are composed of a meromycolic chain and an alpha-branch. Functional groups and carbon chain lengths vary depending on the genus, species and strain levels of bacteria. Corynebacteria also synthesize mycolic acids, called corynomycolic acids, which are shorter and less modified than mycobacterial mycolic acids. In mycobacteria, the biosynthetic pathway starts with de novo synthesis and elongation of fatty acids by FAS I and FAS II, respectively. FAS II products undergo further elongation, desaturation and modification to produce meromycolic acids, while carboxylation of very-long-chain acyl-CoA further elongated by FAS I yields carboxyacyl-CoA (alpha-branch). Mycolic beta-ketoester formed by condensation of the activated meromycolic chain and the carboxylated acyl chain, upon reduction, leads to the mature mycolate, TMM (trehalose monomycolate). Mycolyltransferase (Ag85) then catalyzes the transfer of a mycolate from TMM to the cell wall arabinogalactan and to other TMMs to form mAGP and TDM (trehalose dimycolate), respectively.

## Reactions
* Malonyl-CoA + Acyl-carrier protein => Malonyl-[acyl-carrier protein]. Malonyl-CoA + Acyl-carrier protein <=> CoA + Malonyl-[acyl-carrier protein] (R01626, EC 2.3.1.39). Catalysed by [acyl-carrier-protein] S-malonyltransferase: fabD (G9Q38_08060).
* Apo-[acyl-carrier protein] => Acyl-carrier protein. CoA + Apo-[acyl-carrier protein] <=> Adenosine 3',5'-bisphosphate + Acyl-carrier protein (R01625, EC 2.7.8.7). Catalysed by holo-[acyl-carrier protein] synthase: G9Q38_09110.
